Organism: Catagonus wagneri. Proteins placed by automatic annotation (unreviewed entries).

Sub-pathway: (R)-mevalonate from acetyl-CoA
Step 2 of 3: hydroxymethylglutaryl-CoA synthase (EC 2.3.3.10). Genes: HMGCS2 (A0A8C3VKV7), HMGCS1 (A0A8C3VNT5)
  acetoacetyl-CoA + acetyl-CoA + H2O = (3S)-3-hydroxy-3-methylglutaryl-CoA + CoA + H(+) [RHEA:10188]
Step 3 of 3: hydroxymethylglutaryl-CoA reductase (NADPH) (EC 1.1.1.34). Genes: HMGCR (A0A8C3VTL7)
  (R)-mevalonate + 2 NADP(+) + CoA = (3S)-3-hydroxy-3-methylglutaryl-CoA + 2 NADPH + 2 H(+) [RHEA:15989]

Pathway: (R)-mevalonate biosynthesis (metabolic intermediate biosynthesis) in Catagonus wagneri.
